One subsystem of AGORA2 Rubrobacter aplysinae RV113, a genome-scale metabolic model of Rubrobacter aplysinae RV113, version 2.01: 40 reactions and 36 genes.

- (R)-2,3-Dihydroxy-3-methylpentanoate + NADP+ <=> (R)-3-Hydroxy-3-methyl-2-oxopentanoate + H+ + NADPH in the cytosol. (R)-2,3-Dihydroxy-3-methylpentanoate:NADP+ oxidoreductase (EC 1.1.1.86), encoded by ABD53_RS11455.
- (S)-2-Aceto-2-hydroxybutanoate <=> (R)-3-Hydroxy-3-methyl-2-oxopentanoate in the cytosol. (S)-2-Aceto-2-hydroxybutanoate isomerase (EC 1.1.1.86, 5.4.99.3), encoded by ABD53_RS11455.
- 2-methylbutanoyl-CoA(4-) + dihydrolipoamide <=> S-(2-Methylbutanoyl)-dihydrolipoamide + CoA in the cytosol. (S)-2-methylbutanoyl-CoA:enzyme N6-(dihydrolipoyl)lysine S-(2-methylbutanoyl)transferase (EC 2.3.1.168), encoded by ABD53_RS07120.
- dihydrolipoamide + Isovaleryl-CoA <=> S-(2-Methylbutanoyl)-dihydrolipoamide + CoA in the cytosol. 3-methylbutanoyl-CoA:enzyme N6-(dihydrolipoyl)lysine (EC 2.3.1.168), encoded by ABD53_RS07120.
- 2-Methyl-1-hydroxybutyl-TPP + lipoamide <=> S-(2-Methylbutanoyl)-dihydrolipoamide + Thiamine diphosphate in the cytosol. LPAMMBT2 (EC 1.2.4.4), encoded by ABD53_RS07125 and ABD53_RS07130.
- 3-methyl-2-oxobutanoate + H+ + Thiamine diphosphate => 2-Methyl-1-hydroxypropyl-TPP + CO2 in the cytosol. Branched-chain alpha-keto acid dehydrogenase, E1 component, beta subunit (EC 1.2.4.4), encoded by ABD53_RS07130 and ABD53_RS07125.
- 2-Methyl-1-hydroxypropyl-TPP + lipoamide <=> S-(2-Methylpropanoyl)-dihydrolipoamide + Thiamine diphosphate in the cytosol. LPAMMPT (EC 1.2.4.4), encoded by ABD53_RS07130 and ABD53_RS07125.
- dihydrolipoamide + isobutyryl-CoA(4-) <=> S-(2-Methylpropanoyl)-dihydrolipoamide + CoA in the cytosol. 2-methylpropanoyl-coa[c]:enzyme N6-(dihydrolipoyl)lysine (EC 2.3.1.168), encoded by ABD53_RS07120.
- 3-methyl-2-oxopentanoate + H+ + Thiamine diphosphate => 2-Methyl-1-hydroxybutyl-TPP + CO2 in the cytosol. 3 methyl 2 oxopentanoate decarboxylase (EC 1.2.4.4), encoded by ABD53_RS07130 and ABD53_RS07125.
- 4-methyl-2-oxopentanoate + H+ + Thiamine diphosphate => 3-Methyl-1-hydroxybutyl-TPP + CO2 in the cytosol. 4-methyl-2-oxopentanoate decarboxylase (EC 1.2.4.4), encoded by ABD53_RS07125 and ABD53_RS07130.
- 3-Methyl-1-hydroxybutyl-TPP + lipoamide <=> S-(3-Methylbutanoyl)-dihydrolipoamide + Thiamine diphosphate in the cytosol. LPAMMBT (EC 1.2.4.4), encoded by ABD53_RS07125 and ABD53_RS07130.
- 2-Oxobutanoate + Hydroxy ethyl Thiamin diphosphate <=> (S)-2-Aceto-2-hydroxybutanoate + Thiamine diphosphate in the cytosol. (S)-2-Aceto-2-hydroxybutanoate pyruvate-lyase (carboxylating) (EC 2.2.1.6), encoded by unknown gene and ABD53_RS11445.
- H+ + Pyruvate + Thiamine diphosphate => CO2 + Hydroxy ethyl Thiamin diphosphate in the cytosol. pyruvatethiamin diphosphate acetaldehydetransferase (EC 2.2.1.6), encoded by (ABD53_RS11445 and unknown gene) or (ABD53_RS12680 and ABD53_RS12685).
- (S)-2-Acetolactate + Thiamine diphosphate <=> Hydroxy ethyl Thiamin diphosphate + Pyruvate in the cytosol. 2-Acetolactate pyruvate-lyase (carboxylating) (EC 2.2.1.6), encoded by unknown gene and ABD53_RS11445.
- Pyruvate + L-valine <=> 3-methyl-2-oxobutanoate + L-alanine in the cytosol. Valine-pyruvate aminotransferase, reversible (EC 2.6.1.66), encoded by ABD53_RS05070.
- 3-Carboxy-3-hydroxy-4-methylpentanoate + CoA + H+ <=> 3-methyl-2-oxobutanoate + Acetyl-CoA + H2O in the cytosol. 3-methyl-2-oxobutanoate synthase (EC 2.3.3.13, 4.1.3.12), encoded by ABD53_RS11465.
- H2O + NAD+ + L-valine <=> 3-methyl-2-oxobutanoate + H+ + NADH + Ammonium in the cytosol. Valine dehydrogenase (NAD+) (EC 1.4.1.23), encoded by ABD53_RS07105.
- 2-Oxoglutarate + L-valine <=> 3-methyl-2-oxobutanoate + L-glutamate in the cytosol. Valine Transaminase (EC 2.6.1.42, 2.6.1.6), encoded by ABD53_RS11460 or ABD53_RS10205.
- 2-Oxoglutarate + L-isoleucine <=> 3-methyl-2-oxopentanoate + L-glutamate in the cytosol. Isoleucine Transaminase (EC 2.6.1.42), encoded by ABD53_RS11460 or ABD53_RS10205.
- 2-Oxoglutarate + L-leucine <=> 4-methyl-2-oxopentanoate + L-glutamate in the cytosol. Leucine Transaminase (EC 2.6.1.42, 2.6.1.6, 2.6.1.67), encoded by ABD53_RS10205 or ABD53_RS11460.
- S-Acetyldihydrolipoamide + Thiamine diphosphate => Hydroxy ethyl Thiamin diphosphate + lipoamide in the cytosol. Lipoamide synthase (EC 1.2.4.1), encoded by ABD53_RS12680 and ABD53_RS12685.
- 2 2-methylbutanoyl-CoA(4-) + O2 => 2 2-methylcrotonoyl-CoA(4-) + 2 H2O in the cytosol. (S)-2-methylbutanoyl-CoA:oxygen 2,3-oxidoreductase (EC 1.3.8.1), encoded by ABD53_RS13665 or ABD53_RS06125.
- FAD + Isovaleryl-CoA <=> 3-methylbut-2-enoyl-CoA(4-) + FADH2 in the cytosol. 3-Methylbutanoyl-CoA:(acceptor) 2,3-oxidoreductase (EC 1.3.8.4), encoded by ABD53_RS12820.
- 3-methylbut-2-enoyl-CoA(4-) + ATP + Bicarbonate <=> trans-3-methylglutaconyl-CoA(5-) + ADP + H+ + phosphate in the cytosol. Methylcrotonyl-CoA carboxylase (EC 6.4.1.4), encoded by ABD53_RS12805 or (unknown gene and ABD53_RS12815).
- Hydroxymethylglutaryl-CoA <=> trans-3-methylglutaconyl-CoA(5-) + H2O in the cytosol. (S)-3-Hydroxy-3-methylglutaryl-CoA hydro-lyase (EC 4.2.1.18), encoded by ABD53_RS12810.
- 2 isobutyryl-CoA(4-) + O2 => 2 2-Methylprop-2-enoyl-CoA + 2 H2O in the cytosol. acyl-CoA dehydrogenase (Isobutiryl-CoA) (EC 1.3.8.1), encoded by ABD53_RS06125.
- (R)-2,3-Dihydroxy-3-methylbutanoate => 3-methyl-2-oxobutanoate + H2O in the cytosol. dihydroxy-acid dehydratase (2,3-dihydroxy-3-methylbutanoate) (EC 4.2.1.9), encoded by ABD53_RS09395.
- (R)-2,3-Dihydroxy-3-methylpentanoate => 3-methyl-2-oxopentanoate + H2O in the cytosol. Dihydroxy-acid dehydratase (2,3-dihydroxy-3-methylpentanoate) (EC 4.2.1.9), encoded by ABD53_RS09395.
- 3-hydroxy-2-methylpropanoate + NAD+ => 2-methyl-3-oxopropanoate + H+ + NADH in the cytosol. 3 hydroxyisobutyrate dehydrogenase (EC 1.1.1.31), encoded by ABD53_RS05175 or (ABD53_RS06235 or ABD53_RS15605 or ABD53_RS06100 or ABD53_RS06225 or ABD53_RS01750 or ABD53_RS13675 or ABD53_RS13680).
- 2-methyl-3-oxopropanoate + CoA + NAD+ => CO2 + NADH + Propanoyl-CoA in the cytosol. methylmalonate-semialdehyde dehydrogenase (EC 1.2.1.27), encoded by ABD53_RS15440.
- 3-Carboxy-2-hydroxy-4-methylpentanoate + NAD+ <=> 3-Carboxy-4-methyl-2-oxopentanoate + H+ + NADH in the cytosol. 3-isopropylmalate dehydrogenase (EC 1.1.1.85), encoded by ABD53_RS11475.
- 3-Carboxy-2-hydroxy-4-methylpentanoate <=> 2-Isopropylmaleate + H2O in the cytosol. 3-isopropylmalate dehydratase (EC 4.2.1.33), encoded by ABD53_RS03740 or ABD53_RS03745 or (ABD53_RS03745 and ABD53_RS03740).
- 2-Isopropylmaleate + H2O <=> 3-Carboxy-3-hydroxy-4-methylpentanoate in the cytosol. 2-isopropylmalate hydratase (EC 4.2.1.33), encoded by ABD53_RS03740 or ABD53_RS03745 or (ABD53_RS03745 and ABD53_RS03740).
- (R)-2,3-Dihydroxy-3-methylbutanoate + NADP+ <=> (S)-2-Acetolactate + H+ + NADPH in the cytosol. ketol-acid reductoisomerase (2,3-dihydroxy-3-methylbutanoate) (EC 1.1.1.86), encoded by ABD53_RS11455.
- (S)-2-Acetolactate <=> 2-Oxo-3-hydroxyisovalerate in the cytosol. (S)-2-Acetolactate isomerase (EC 5.4.99.3, 1.1.1.86), encoded by ABD53_RS11455.
- (R)-2,3-Dihydroxy-3-methylbutanoate + NADP+ <=> 2-Oxo-3-hydroxyisovalerate + H+ + NADPH in the cytosol. ketol-acid reductoisomerase (2,3-dihydroxy-3-methylbutanoate) (EC 1.1.1.86), encoded by ABD53_RS11455.
- H2O + L-leucine + NAD+ => 4-methyl-2-oxopentanoate + H+ + NADH + Ammonium in the cytosol. L-leucine:NAD+ oxidoreductase(deaminating) irreversible, encoded by ABD53_RS07105.
- H2O + L-isoleucine + NAD+ => 3-methyl-2-oxopentanoate + H+ + NADH + Ammonium in the cytosol. ile-L[c]:nad[c]+ oxidoreductase(deaminating) irreversible, encoded by ABD53_RS07105.
- 2-methylacetoacetyl-CoA(4-) + CoA => Acetyl-CoA + Propanoyl-CoA in the cytosol. 2-Methylacetyl-CoA thiolase (EC 2.3.1.16), encoded by ABD53_RS06120 or (ABD53_RS13785 or ABD53_RS06105 or ABD53_RS01755 or ABD53_RS11295).
- CoA + 3-oxopropanoate + NAD+ => Acetyl-CoA + CO2 + NADH in the cytosol. methylmalonate-semialdehyde dehydrogenase (malonic semialdehyde) (EC 1.2.1.27), encoded by ABD53_RS15440.

Subsystem: Valine, leucine, and isoleucine metabolism